MapMan bin: Protein biosynthesis > ribosome biogenesis > large ribosomal subunit (LSU) > LSU proteome > component RPP1
Species: Olea europaea
Database: MapMan bin assignment (PLAZA 5.0)
Identifier: 17.1.2.1.46
Parent bin: Protein biosynthesis > ribosome biogenesis > large ribosomal subunit (LSU) > LSU proteome

Genes assigned to this bin (3):
- Oeu021655.1
- Oeu055386.1
- Oeu061024.1
